# Porphyrin metabolism - Gracilinema caldarium
KEGG pathway scd00860
Organism: Gracilinema caldarium (Prokaryotes > Bacteria > Spirochaetota > Gracilinema)
The steps and any description are KEGG's general ones. This genome's genes are matched to them by orthology.
Class: Metabolism > Metabolism of cofactors and vitamins

Cobalamin biosynthesis, cobyrinate a,c-diamide => cobalamin (module M00122, partly present)
Step 1: Cob(II)yrinate a,c diamide => Adenosyl cobyrinate a,c diamide. 2 ATP + 2 Cob(II)yrinate a,c diamide + [Reduced NADPH---hemoprotein reductase] <=> 2 Triphosphate + 2 Adenosyl cobyrinate a,c diamide + [Oxidized NADPH---hemoprotein reductase] (R12184, EC 2.5.1.17). Catalysed by cob(I)alamin adenosyltransferase: Spica_0188.
Step 2: Adenosyl cobyrinate a,c diamide => Adenosyl cobyrinate hexaamide. Reaction R05225. No gene is listed for this step.
Step 3: Adenosyl cobyrinate hexaamide => Adenosyl cobinamide. ATP + Adenosyl cobyrinate hexaamide + (R)-1-Aminopropan-2-ol <=> ADP + Orthophosphate + Adenosyl cobinamide (R07302, EC 6.3.1.10). Catalysed by adenosylcobinamide-phosphate synthase: Spica_2306.
Step 4: Adenosyl cobinamide => Adenosyl cobinamide phosphate. Adenosyl cobinamide + ATP <=> Adenosyl cobinamide phosphate + ADP (R05221, EC 2.7.1.156). Catalysed by adenosylcobinamide kinase / adenosylcobinamide-phosphate guanylyltransferase: Spica_1558. Alternatively: Adenosyl cobinamide + GTP <=> Adenosyl cobinamide phosphate + GDP (R06558, EC 2.7.1.156). Catalysed by adenosylcobinamide kinase / adenosylcobinamide-phosphate guanylyltransferase: Spica_1558.
* Alternative to steps 3-4: Adenosyl cobyrinate hexaamide => Adenosyl cobinamide phosphate. Adenosyl cobyrinate hexaamide + D-1-Aminopropan-2-ol O-phosphate + ATP <=> Adenosyl cobinamide phosphate + ADP + Orthophosphate (R06529, EC 6.3.1.10). Catalysed by adenosylcobinamide-phosphate synthase: Spica_2306.
Step 5: Adenosyl cobinamide phosphate => Adenosine-GDP-cobinamide. Adenosyl cobinamide phosphate + GTP <=> Adenosine-GDP-cobinamide + Diphosphate (R05222, EC 2.7.7.62). Catalysed by adenosylcobinamide kinase / adenosylcobinamide-phosphate guanylyltransferase: Spica_1558.
Step 6: New starting compound: Dimethylbenzimidazole => N1-(5-Phospho-alpha-D-ribosyl)-5,6-dimethylbenzimidazole. Nicotinate D-ribonucleotide + Dimethylbenzimidazole <=> Nicotinate + N1-(5-Phospho-alpha-D-ribosyl)-5,6-dimethylbenzimidazole + H+ (R04148, EC 2.4.2.21). Catalysed by nicotinate-nucleotide--dimethylbenzimidazole phosphoribosyltransferase: Spica_1560.
Step 7: N1-(5-Phospho-alpha-D-ribosyl)-5,6-dimethylbenzimidazole => alpha-Ribazole. Reaction R04594. No gene is listed for this step.
Step 8: Adenosine-GDP-cobinamide + alpha-Ribazole => Cobamide coenzyme. Cobamide coenzyme + GMP <=> Adenosine-GDP-cobinamide + alpha-Ribazole (R05223, EC 2.7.8.26). Catalysed by adenosylcobinamide-GDP ribazoletransferase: Spica_1561.

Further reactions
* L-Glutamate => L-Glutamyl-tRNA(Glu). tRNA(Glu) + L-Glutamate + ATP <=> L-Glutamyl-tRNA(Glu) + Diphosphate + AMP (R05578, EC 6.1.1.17). Catalysed by glutamyl-tRNA synthetase: Spica_0891.
* Cob(I)yrinate a,c diamide => Adenosyl cobyrinate a,c diamide. Cob(I)yrinate a,c diamide + ATP <=> Adenosyl cobyrinate a,c diamide + Triphosphate (R05220, EC 2.5.1.17). Catalysed by cob(I)alamin adenosyltransferase: Spica_0188.
* Cob(I)alamin => Cobamide coenzyme. ATP + Cob(I)alamin <=> Triphosphate + Cobamide coenzyme (R01492, EC 2.5.1.17). Catalysed by cob(I)alamin adenosyltransferase: Spica_0188.
* Cobinamide => Adenosyl cobinamide. ATP + Cobinamide <=> Triphosphate + Adenosyl cobinamide (R07268, EC 2.5.1.17). Catalysed by cob(I)alamin adenosyltransferase: Spica_0188.

Compounds on the reference map, across all species
L-Glutamate; Heme; Glycine; L-Threonine; Cobamide coenzyme; 5-Aminolevulinate; Bilirubin; Biliverdin; Cytochrome c; Cob(II)alamin; Siroheme; Cob(I)alamin; Porphobilinogen; Aquacob(III)alamin; Hydroxymethylbilane; Uroporphyrinogen III; Protoporphyrinogen IX; Hemoglobin; Chlorophyllide; Protoporphyrin; Precorrin 2; Uroporphyrin III; 4,5-Dioxopentanoate; Cyanocobalamin; Protochlorophyllide; L-Glutamyl-tRNA(Glu); Transferrin[Fe(II)]2; Dimethylbenzimidazole; Transferrin[Fe(III)]2; (R)-1-Aminopropan-2-ol; Coproporphyrinogen III; Magnesium protoporphyrin; (S)-4-Amino-5-oxopentanoate; D-1-Aminopropan-2-ol O-phosphate; Magnesium protoporphyrin monomethyl ester; N1-(5-Phospho-alpha-D-ribosyl)-5,6-dimethylbenzimidazole; Chlorophyll a; Chlorophyll b; Uroporphyrinogen I; Uroporphyrin I; Coproporphyrinogen I; Coproporphyrin I; Coproporphyrin III; Precorrin 3A; Cobyrinate; Cobinamide; alpha-Ribazole; Coenzyme F430; Sirohydrochlorin; Apoferritin; Apotransferrin; Oxyhemoglobin; Myoglobin; Cytochrome a; Catalase; Peroxidase; (3Z)-Phycocyanobilin; Bilirubin beta-diglucuronide; L-Urobilinogen; I-Urobilinogen; D-Urobilinogen; L-Urobilin; Urobilin; D-Urobilin; Pheophytin a; Bacteriopheophytin; (3Z)-Phycoerythrobilin; (3Z)-Phytochromobilin; Precorrin 6Y; Precorrin 6X; Hydrogenobyrinate; Precorrin 3B; Precorrin 4; Precorrin 8X; Precorrin 5; Hydrogenobyrinate a,c diamide; Cob(II)yrinate a,c diamide; Cob(I)yrinate a,c diamide; Adenosyl cobyrinate a,c diamide; Adenosyl cobyrinate hexaamide; Adenosyl cobinamide; Adenosyl cobinamide phosphate; Adenosine-GDP-cobinamide; Bacteriochlorophyll a; Bacteriochlorophyll b; Cobalt-sirohydrochlorin; Cobalt-precorrin 3; Cobalt-precorrin 4; Cobalt-precorrin 6; Cobalt-dihydro-precorrin 6; Cobalt-precorrin 8; 15,16-Dihydrobiliverdin; 13(1)-Hydroxy-magnesium-protoporphyrin IX 13-monomethyl ester; 13(1)-Oxo-magnesium-protoporphyrin IX 13-monomethyl ester; Divinylprotochlorophyllide; Divinyl chlorophyllide a; Divinylchlorophyll a; Zn-Bacteriochlorophyll a; L-Threonine O-3-phosphate; Fe2+; Fe3+; Heme A; Heme O; Cobalt-precorrin 5A; Cobalt-precorrin 5B; Cobalt-precorrin 7; 7(1)-Hydroxychlorophyllide a; Chlorophyllide b; Cobalt-factor III; Pheophorbide a; Red chlorophyll catabolite; Pyropheophorbide a; Primary fluorescent chlorophyll catabolite; 7(1)-Hydroxychlorophyll a; 3-Vinylbacteriochlorophyllide a; 3-Hydroxyethylbacteriochlorophyllide a; 3-Hydroxyethylchlorophyllide a; Bacteriochlorophyllide a; Bacteriochlorophyllide b; 8-Ethyl-12-methyl-3-vinylbacteriochlorophyllide d; Bacteriochlorophyllide d; Bacteriochlorophyllide c; Bacteriochlorophyll d; Bacteriochlorophyll c
